# One carbon pool by folate - Streptomyces scabiei
KEGG pathway scb00670
Organism: Streptomyces scabiei (Prokaryotes > Bacteria > Actinomycetota > Streptomyces)
Genes are placed on KEGG's reference pathway by orthology. The organism may not use every step.
Class: Metabolism > Metabolism of cofactors and vitamins

[C1-unit interconversion, prokaryotes (module M00140, partly present)]
(1) Tetrahydrofolate <=> 5,10-Methylenetetrahydrofolate. 5,10-Methylenetetrahydrofolate + Glycine + H2O <=> Tetrahydrofolate + L-Serine (R00945, EC 2.1.2.1). Catalysed by glycine hydroxymethyltransferase: glyA (SCAB_6851), glyA1 (SCAB_35641), glyA3 (SCAB_28851), glyA2 (SCAB_27491).
(2) 5,10-Methylenetetrahydrofolate <=> 5,10-Methenyltetrahydrofolate. 5,10-Methylenetetrahydrofolate + NADP+ <=> 5,10-Methenyltetrahydrofolate + NADPH (R01220, EC 1.5.1.5). Catalysed by methylenetetrahydrofolate dehydrogenase (NADP+) / methenyltetrahydrofolate cyclohydrolase: folD (SCAB_6951), folD (SCAB_35711).
(3) 5,10-Methenyltetrahydrofolate <=> 10-Formyltetrahydrofolate. 5,10-Methenyltetrahydrofolate + H2O <=> 10-Formyltetrahydrofolate + H+ (R01655, EC 3.5.4.9). Catalysed by methylenetetrahydrofolate dehydrogenase (NADP+) / methenyltetrahydrofolate cyclohydrolase: folD.
(4) 10-Formyltetrahydrofolate <=> Tetrahydrofolate. Reaction R00943. No gene is listed for this step.

[Further reactions]
  5-Methyltetrahydrofolate <=> Tetrahydrofolate. 5-Methyltetrahydrofolate + L-Homocysteine <=> Tetrahydrofolate + L-Methionine (R00946, EC 2.1.1.13). Catalysed by 5-methyltetrahydrofolate--homocysteine methyltransferase: metH (SCAB_73321).
  Tetrahydrofolate <=> 5,10-Methylenetetrahydrofolate. [Protein]-S8-aminomethyldihydrolipoyllysine + Tetrahydrofolate <=> Dihydrolipoylprotein + 5,10-Methylenetetrahydrofolate + Ammonia (R04125, EC 2.1.2.10). Catalysed by glycine cleavage system T protein (aminomethyltransferase): gcvT (SCAB_27461).
  5,10-Methylenetetrahydrofolate => 5-Methyltetrahydrofolate. 5-Methyltetrahydrofolate + NAD+ <=> 5,10-Methylenetetrahydrofolate + NADH + H+ (R07168, EC 1.5.1.54). Catalysed by methylenetetrahydrofolate reductase (NADH): SCAB_7021, metF (SCAB_67791).
  5,10-Methenyltetrahydrofolate => Folinic acid. Folinic acid <=> 5,10-Methenyltetrahydrofolate + H2O (R02300, EC 2.1.2.10). Catalysed by glycine cleavage system T protein (aminomethyltransferase): gcvT.
  Folinic acid => 5,10-Methenyltetrahydrofolate. ATP + Folinic acid + H+ <=> ADP + Orthophosphate + 5,10-Methenyltetrahydrofolate (R02301, EC 6.3.3.2). Catalysed by 5-formyltetrahydrofolate cyclo-ligase: SCAB_53121, SCAB_29181.
  5,10-Methenyltetrahydrofolate => Tetrahydrofolate. 5'-Phosphoribosylglycinamide + 5,10-Methenyltetrahydrofolate + H2O <=> 5'-Phosphoribosyl-N-formylglycinamide + Tetrahydrofolate (R04326, EC 2.1.2.2). Catalysed by phosphoribosylglycinamide formyltransferase 1: purN (SCAB_35751).
  10-Formyltetrahydrofolate => Tetrahydrofolate. 10-Formyltetrahydrofolate + H2O <=> Formate + Tetrahydrofolate (R00944, EC 3.5.1.10). Catalysed by formyltetrahydrofolate deformylase: SCAB_7011, SCAB_51501.
  10-Formyltetrahydrofolate => Tetrahydrofolate. L-Methionyl-tRNA + 10-Formyltetrahydrofolate <=> Tetrahydrofolate + N-Formylmethionyl-tRNA (R03940, EC 2.1.2.9). Catalysed by methionyl-tRNA formyltransferase: SCAB_85511, fmt (SCAB_75341).
  10-Formyltetrahydrofolate <=> Tetrahydrofolate. 10-Formyltetrahydrofolate + 5'-Phosphoribosylglycinamide <=> Tetrahydrofolate + 5'-Phosphoribosyl-N-formylglycinamide (R04325, EC 2.1.2.2). Catalysed by phosphoribosylglycinamide formyltransferase 1: purN.
  10-Formyltetrahydrofolate <=> Tetrahydrofolate. 10-Formyltetrahydrofolate + 1-(5'-Phosphoribosyl)-5-amino-4-imidazolecarboxamide <=> Tetrahydrofolate + 1-(5'-Phosphoribosyl)-5-formamido-4-imidazolecarboxamide (R04560, EC 2.1.2.3). Catalysed by phosphoribosylaminoimidazolecarboxamide formyltransferase / IMP cyclohydrolase: purH (SCAB_35741).

[Modules complete in this genome]
  Methionine degradation (M00035)
  Cysteine biosynthesis, homocysteine + serine => cysteine (M00338)
  Betaine biosynthesis, choline => betaine (M00555)
  Glycine cleavage system (M00621)
